A KEGG organism pathway
Organism: Eptesicus fuscus (big brown bat) (Eukaryotes > Animals > Mammals > Chiroptera)
Derived from the reference map by orthology, which does not show that the pathway is active here.

Interactions and regulation (reference wiring, genes placed by orthology)
* EGFR activates GRB2.
* SOS2/SOS1 binds GRB2.
* KRAS binds GRB2.
* KRAS activates BRAF.
* BRAF phosphorylates MAP2K1.
* MAP2K1 phosphorylates MAPK1/MAPK3.
* MAPK1/MAPK3 phosphorylates ETS1.
* MAPK1/MAPK3 inhibits ETV6/ETV7.

Genes
* SPIRE2 (103284850): spire [K02098]
* SPIRE1 (103302622): spire [K02098]
* PIWIL4 (103292942): piwi-like protein 4 [K02156]
* PIWIL2 (103295075): piwi-like protein 2 isoform X1 [K02156]
* PIWIL1 (103300403): piwi-like protein 1 isoform X1 [K02156]
* FMN2 (103301630): formin-2 isoform X1 [K02184]
* NOTCH1 (103296130): Notch 1 [K02599]
* CPEB4 (103291541): cytoplasmic polyadenylation element-binding protein 4 isoform X2 [K02602]
* CPEB2 (103294532): cytoplasmic polyadenylation element-binding protein 2 isoform X1 [K02602]
* CPEB3 (103300069): cytoplasmic polyadenylation element-binding protein 3 isoform X1 [K02602]
* CPEB1 (103303556): cytoplasmic polyadenylation element-binding protein 1 [K02602]
* ETS1 (103286926): protein C-ets-1 isoform X1 [K02678]
* SOS2 (103283761): son of sevenless homolog 2 isoform X1 [K03099]
* SOS1 (103305666): son of sevenless homolog 1 [K03099]
* ETV6 (103285091): ETS translocation variant 6/7 [K03211]
* ETV7 (103295574): ETS translocation variant 6/7 [K03211]
* EGFR (103294241): epidermal growth factor receptor [K04361; EC 2.7.10.1]
* GRB2 (103298291): growth factor receptor-bound protein 2 isoform X1 [K04364]
* BRAF (103294085): serine/threonine-protein kinase B-raf isoform X2 [K04365; EC 2.7.11.1]
* MAP2K1 (103283794): dual specificity mitogen-activated protein kinase kinase 1 isoform X2 [K04368; EC 2.7.12.2]
* MAPK1 (103287001): mitogen-activated protein kinase 1 isoform X1 [K04371; EC 2.7.11.24]
* MAPK3 (103296283): mitogen-activated protein kinase 3 [K04371; EC 2.7.11.24]
* KRAS (103285154): GTPase KRas isoform X1 [K07827]
* NOTCH2 (103291357): Notch 2 [K20994]
* NOTCH3 (103300913): Notch 3 [K20995]
* NOTCH4 (103300515): Notch 4 [K20996]

This pathway is Dorso-ventral axis formation - Eptesicus fuscus (big brown bat).
KEGG pathway efus04320
Class: Organismal Systems > Development and regeneration
